L-tryptophan degradation via kynurenine pathway in Calidifontibacter indicus

Class: Amino-acid degradation. Proteins placed by automatic annotation (unreviewed entries).

Sub-pathway: L-kynurenine from L-tryptophan
Step 1 of 2: tryptophan 2,3-dioxygenase (EC 1.13.11.11). Genes: kynA (DFJ65_1499, A0A3D9V090)
  L-tryptophan + O2 = N-formyl-L-kynurenine [RHEA:24536]
